Selenocompound metabolism - Calliphora vicina (urban bluebottle blowfly)
KEGG pathway cvj00450
Organism: Calliphora vicina (urban bluebottle blowfly) (Eukaryotes > Animals > Insects > Diptera)
Derived from the reference map by orthology, which does not show that the pathway is active here.
Only part of this genome's gene assignments is listed here.
Class: Metabolism > Metabolism of other amino acids

## Reactions
- Hydrogen selenide => Selenophosphoric acid. ATP + Hydrogen selenide + H2O <=> AMP + Selenophosphoric acid + Orthophosphate (R03595, EC 2.7.9.3). Catalysed by selenide, water dikinase: Sps2 (135950008), Sps1 (135959918).
- O-Phosphoseryl-tRNA(Sec) + Selenophosphoric acid => L-Selenocysteinyl-tRNA(Sec). O-Phosphoseryl-tRNA(Sec) + Selenophosphoric acid + H2O <=> L-Selenocysteinyl-tRNA(Sec) + 2 Orthophosphate (R08224, EC 2.9.1.2). Catalysed by O-phospho-L-seryl-tRNASec:L-selenocysteinyl-tRNA synthase: SecS (135948875).
- Selenate => Adenylyl selenate. ATP + Selenate <=> Diphosphate + Adenylyl selenate (R04929, EC 2.7.7.4). Catalysed by 3'-phosphoadenosine 5'-phosphosulfate synthase: Papss (135953905).
- Se-Methyl-L-selenocysteine => Methaneselenol. Se-Methyl-L-selenocysteine + H2O <=> Pyruvate + Ammonia + Methaneselenol (R09366, EC 4.4.1.1, 4.4.1.13). Catalysed by kynurenine---oxoglutarate transaminase / cysteine-S-conjugate beta-lyase / glutamine---phenylpyruvate transaminase: Kyat (135949696); cystathionine gamma-lyase: Cth (135958947).
- Se-Methyl-L-selenocysteine => Methylselenopyruvate. Se-Methyl-L-selenocysteine + 4-Methylthio-2-oxobutanoic acid <=> Methylselenopyruvate + L-Methionine (R09373, EC 2.6.1.-). Catalysed by kynurenine---oxoglutarate transaminase / cysteine-S-conjugate beta-lyase / glutamine---phenylpyruvate transaminase: Kyat.
- L-Selenocystathionine => Selenohomocysteine. L-Selenocystathionine + H2O <=> Selenohomocysteine + Ammonia + Pyruvate (R04941, EC 4.4.1.13). Catalysed by kynurenine---oxoglutarate transaminase / cysteine-S-conjugate beta-lyase / glutamine---phenylpyruvate transaminase: Kyat.
- L-Selenomethionine => Methaneselenol. L-Selenomethionine + H2O <=> Methaneselenol + Ammonia + 2-Oxobutanoate (R04770, EC 4.4.1.1). Catalysed by cystathionine gamma-lyase: Cth.
- L-Selenomethionine => Selenomethionyl-tRNA(Met). ATP + L-Selenomethionine + tRNA(Met) <=> AMP + Diphosphate + Selenomethionyl-tRNA(Met) (R04773, EC 6.1.1.10). Catalysed by methionyl-tRNA synthetase: MetRS (135959775), MetRS-m (135963340).
- Selenite => Hydrogen selenide. Hydrogen selenide + 3 NADP+ + 3 H2O <=> Selenite + 3 NADPH + 5 H+ (R03596, EC 1.8.1.9). Catalysed by thioredoxin reductase (NADPH): 135952359, Trxr1 (135959105).
- L-Seryl-tRNA(Sec) => O-Phosphoseryl-tRNA(Sec). L-Seryl-tRNA(Sec) + ATP <=> O-Phosphoseryl-tRNA(Sec) + ADP (R08223, EC 2.7.1.164). Catalysed by O-phosphoseryl-tRNA(Sec) kinase: Pstk (135963648).
- Methylselenic acid => Methaneselenol. 2 NADPH + 2 H+ + Methylselenic acid <=> 2 NADP+ + 2 H2O + Methaneselenol (R09372, EC 1.8.1.9). Catalysed by thioredoxin reductase (NADPH): 135952359, Trxr1.
